One subsystem of EMBL GEMs Chlorobium ferrooxidans DSM 13031, a genome-scale metabolic model of Chlorobium ferrooxidans DSM 13031: 5 reactions and 2 genes.
The model file names no subsystems; reactions are grouped by the subsystem or pathway that their identifiers have in BiGG, VMH, KEGG or MetaCyc, so a group may be only a fragment of its pathway.

reaction | equation | compartment | EC | gene rule | PMID
Nicotinamide ribonucleotide phosphohydrolase | H2O + NMN => Phosphate + N Ribosylnicotinamide C11H15N2O5 | cytosol | 3.1.3.5 | WP_006365342.1 | -
Purine nucleoside phosphorylase | Phosphate + N Ribosylnicotinamide C11H15N2O5 <=> H+ + Nicotinamide + Alpha-D-Ribose 1-phosphate | cytosol | 2.4.2.1 | WP_006365218.1 | -
Nucleotide phosphatase | H+ + Nicotinate + Alpha-D-Ribose 1-phosphate => Phosphate + Nicotinate D-ribonucleoside | cytosol | 2.4.2.1 | WP_006365218.1 | -
Nicotinate D-ribonucleotide synthase (ATP) | ATP + Nicotinate D-ribonucleoside => ADP + H+ + Nicotinate D-ribonucleotide | cytosol | 2.7.1.173 | - | -
5'-nucleotidase | H2O + Nicotinate D-ribonucleotide => Phosphate + Nicotinate D-ribonucleoside | cytosol | 3.1.3.5 | WP_006365342.1 | -

Genes: WP_006365342.1, WP_006365218.1

Subsystem: NAD Metabolism